Human cytomegalovirus infection - Symphalangus syndactylus (siamang)
KEGG pathway ssyn05163
Organism: Symphalangus syndactylus (siamang) (Eukaryotes > Animals > Mammals > Primates)
Derived from the reference map by orthology, which does not show that the pathway is active here.
Class: Human Diseases > Infectious disease: viral

Human cytomegalovirus (HCMV) is an enveloped, double-stranded DNA virus that is a member of beta-herpesvirus family. HCMV is best known for causing significant morbidity and mortality in immunocompromised populations. As with other herpesviruses, HCMV gB and gH/gL envelope glycoproteins are essential for virus entry. HCMV gB could activate the PDGFRA, and induce activation of the oncogenic PI3-K/AKT pathway. Though it is unlikely that HCMV by itself can act as an oncogenic factor, HCMV may have an oncomodulatory role, to catalyze an oncogenic process that has already been initiated. US28, one of the four HCMV-encoded vGPCRs (US27, US28, UL33 and UL78), also has a specific role in the oncomodulatory properties. In addition, HCMV has developed numerous mechanisms for manipulating the host immune system. The virally encoded US2, US3, US6 and US11 gene products all interfere with major histocompatibility complex (MHC) class I antigen presentation. HCMV encodes several immediate early (IE) antiapoptotic proteins (IE1, IE2, vMIA and vICA). These proteins might avoid immune clearance of infected tumor cells by cytotoxic lymphocytes and NK cells.

Interactions and regulation (reference wiring, genes placed by orthology)
* Key: -> activation, -| inhibition, => induced expression, =| repressed expression, --- binding, -+- dissociation, ..> indirect effect, -/- lost interaction, ... state change.
* PDGFRA -> PIK3CD group (PIK3CD, PIK3CB, PIK3CA, PIK3R2, PIK3R1, PIK3R3); GRB2
* GRB2 -> SOS1/SOS2
* SOS1/SOS2 -> HRAS/KRAS/NRAS
* HRAS/KRAS/NRAS -> RAF1
* RAF1 -> MAP2K1/MAP2K2 (phosphorylation)
* MAP2K1/MAP2K2 -> MAPK1/MAPK3 (phosphorylation)
* MAPK1/MAPK3 -> ELK1; SP1
* PIK3CD group -> Phosphatidylinositol-3,4,5-trisphosphate
* Phosphatidylinositol-3,4,5-trisphosphate -> AKT3/AKT2/AKT1
* AKT3/AKT2/AKT1 -> IKBKG/CHUK/IKBKB (phosphorylation)
* AKT3/AKT2/AKT1 -| the complex of TSC2 + TSC1
* the complex of TSC2 + TSC1 -| RHEB
* RHEB -> MTOR
* MTOR -| EIF4EBP1 (phosphorylation)
* MTOR -> RPS6KB1/RPS6KB2 (phosphorylation)
* IKBKG/CHUK/IKBKB -> NFKB1/RELA (indirect effect)
* EGFR -> GRB2
* EGFR -> PIK3CD group (indirect effect)
* the complex of ITGAV + ITGB3 -> SRC
* SRC -> RAC1/RAC2/RAC3
* RAC1/RAC2/RAC3 -| RHOA/129469989 [RHOA]
* the complex of RIPK1 + TRADD + TRAF5 + TRAF2 -> CHUK/IKBKB/IKBKG
* CHUK/IKBKB/IKBKG phosphorylates NFKBIA
* NFKBIA -+- NFKB1/RELA
* NFKB1/RELA => 129469559 [CCL2]; CCL5; CXCL8; IL6
* CGAS -> Cyclic GMP-AMP
* Cyclic GMP-AMP -> STING1
* STING1 -> TBK1
* TBK1 -> IRF3 (phosphorylation)
* IRF3 => IFNA6 group (IFNA6, 129490328 [IFNA], 129490329 [IFNA], 129490331 [IFNA], 129490333 [IFNA], 129490334 [IFNA], 129490335 [IFNA], 129490336 [IFNA], 129490337 [IFNA], 129490338 [IFNA], 129490339 [IFNA]); IFNB1
* IL1B -> IL1R1
* IL1R1 -> CHUK/IKBKB/IKBKG (indirect effect)
* GNB1 group (GNB1, GNB2, GNB5, GNG3, GNG4, GNG7, GNG8, GNG10, GNG11, GNG12, GNG13, GNGT1, GNGT2, 129479145 [GNG5], 129479644 [GNG5]) -> PIK3CD group
* AKT3/AKT2/AKT1 -> CHUK/IKBKB/IKBKG (phosphorylation)
* GNAQ/GNA11 -> PLCB3 group (PLCB3, PLCB1, PLCB4, PLCB2)
* PLCB3 group -> D-myo-Inositol 1,4,5-trisphosphate; Diacylglycerol
* D-myo-Inositol 1,4,5-trisphosphate -> ITPR1/ITPR2/ITPR3
* Calcium cation -> CALM3 group (CALM3, CALM2, CALML6, CALML4, CALM1, CALML3, CALML5, 129463819 [CALM])
* CALM3 group --- PPP3CB group (PPP3CB, PPP3CC, PPP3CA, PPP3R1, PPP3R2)
* PPP3CB group -> NFATC1 group (NFATC1, NFATC2, NFATC3, NFATC4) (dephosphorylation)
* NFATC1 group => CXCL8; PTGS2
* PTGS2 -> Prostaglandin E2 (indirect effect)
* Prostaglandin E2 -> PTGER1 group (PTGER1, PTGER2, PTGER3, PTGER4)
* PTGER1 group -> GNAS/129474810 [GNAS]; GNAI2 group (GNAI2, GNAI1, GNAI3, GNAO1); GNB1 group
* PIK3CD group -> AKT3/AKT2/AKT1 (indirect effect)
* AKT3/AKT2/AKT1 -| GSK3B
* GSK3B -| CTNNB1
* CTNNB1 => CCND1; MYC
* GNAI2 group -| ADCY1 group (ADCY1, ADCY2, ADCY3, ADCY4, ADCY5, ADCY6, ADCY7, ADCY8, ADCY9)
* ADCY1 group -> PRKACA/PRKACG/PRKACB (indirect effect)
* PRKACA/PRKACG/PRKACB -> CTNNB1 (indirect effect)
* GNAS/129474810 [GNAS] -> ADCY1 group
* GNA12/GNA13 -> ARHGEF1 group (ARHGEF1, ARHGEF11, ARHGEF12, AKAP13)
* ARHGEF1 group -> RHOA/129469989 [RHOA]
* RHOA/129469989 [RHOA] -> ROCK1/ROCK2
* ROCK1/ROCK2 -> CTNNB1
* IL6 -> IL6R/129478500 [IL6R]
* IL6R/129478500 [IL6R] -> JAK1
* JAK1 -> STAT3
* STAT3 => CCND1; PTGS2; VEGFA
* GNB1 group -> PLCB3 group
* GNB1 group -> RHOA/129469989 [RHOA] (indirect effect)
* RHOA/129469989 [RHOA] -> MAP2K6 (indirect effect)
* MAP2K6 -> MAPK12 group (MAPK12, MAPK11, MAPK13, MAPK14)
* MAPK12 group -> CREB1 group (CREB1, ATF2, ATF4, CREB3L3, CREB3L1, CREB3L2, CREB3, CREB3L4, CREB5, ATF6B, 129488401 [ATF4]) (indirect effect)
* CXCL12 -> CXCR4
* CXCR4 -> GNB1 group
* PRKACA/PRKACG/PRKACB -> CREB1 group
* Calcium cation -> PRKCA/PRKCB/PRKCG
* PRKCA/PRKCB/PRKCG -> PTK2B (indirect effect)
* PTK2B -> the complex of PTK2 + CRKL/CRK + BCAR1 + PXN
* IL10RA/IL10RB -> JAK1
* the complex of TAP1/TAP2 + TAPBP --- the complex of PDIA3 + CALR/129468949 [CALR]
* the complex of PDIA3 + CALR/129468949 [CALR] --- 129473036 [MHC1] group (129473036 [MHC1], 129473817 [MHC1], 129473821 [MHC1], 129473822 [MHC1], 129473824 [MHC1], 129473827 [MHC1])
* 129473036 [MHC1] group --- B2M
* 129490314 [CDKN2A] -| MDM2
* MDM2 -| TP53
* TP53 => CDKN1A
* CDKN1A -| the complex of CDK4/CDK6 + CCND1
* the complex of CDK4/CDK6 + CCND1 phosphorylates RB1
* RB1 -+- E2F1/E2F2/E2F3
* CCL5 -> CCR1/CCR3/CCR5
* 129490314 [CDKN2A] -| the complex of CDK4/CDK6 + CCND1
* TRADD -> FADD
* FADD -> CASP8
* CASP8 -> BID; CASP3
* BID -> BAX; BAK1
* BAK1 -> CYCS group (CYCS, 129457780 [CYC], 129464216 [CYC], 129473235 [CYC], 129476232 [CYC], 129479615 [CYC], 129484990 [CYC], 129487637 [CYC], 129488785 [CYC], 129492210 [CYC])
* CYCS group -> CASP9
* CASP9 -> CASP3
* BAX -> CYCS group

Genes
* PIK3CD (129472333): (RefSeq) phosphatidylinositol 4,5-bisphosphate 3-kinase catalytic subunit delta isoform isoform X3 [K00922; EC 2.7.1.153]
* PIK3CB (129491246): (RefSeq) phosphatidylinositol 4,5-bisphosphate 3-kinase catalytic subunit beta isoform isoform X1 [K00922; EC 2.7.1.153]
* PIK3CA (134733102): (RefSeq) phosphatidylinositol 4,5-bisphosphate 3-kinase catalytic subunit alpha isoform isoform X1 [K00922; EC 2.7.1.153]
* CDK4 (129465288): cyclin-dependent kinase 4 [K02089; EC 2.7.11.22]
* CDK6 (129479499): cyclin-dependent kinase 6 [K02091; EC 2.7.11.22]
* CTNNB1 (129484046): catenin beta 1 [K02105]
* BAX (129459988): apoptosis regulator BAX [K02159]
* CALM3 (129459508): (RefSeq) calmodulin-3 [K02183]
* CALM2 (129461642): (RefSeq) calmodulin-2 isoform X1 [K02183]
* 129463819: calmodulin-like [K02183]
* CALML6 (129472275): (RefSeq) calmodulin-like protein 6 isoform X1 [K02183]
* CALML4 (129482345): (RefSeq) calmodulin-like protein 4 isoform X2 [K02183]
* CALM1 (129487544): (RefSeq) calmodulin-1 [K02183]
* CALML3 (129491721): (RefSeq) calmodulin-like protein 3 isoform X1 [K02183]
* CALML5 (129492035): (RefSeq) calmodulin-like protein 5 [K02183]
* CASP3 (129481304): caspase 3 [K02187; EC 3.4.22.56]
* FADD (129478993): FAS-associated death domain protein [K02373]
* NFKB1 (129492054): nuclear factor NF-kappa-B p105 subunit [K02580]
* PIK3R2 (129460949): (RefSeq) phosphatidylinositol 3-kinase regulatory subunit beta [K02649]
* PIK3R1 (129467232): (RefSeq) phosphatidylinositol 3-kinase regulatory subunit alpha isoform X1 [K02649]
* PIK3R3 (129469116): (RefSeq) phosphatidylinositol 3-kinase regulatory subunit gamma isoform X1 [K02649]
* PRKCA (129462898): (RefSeq) protein kinase C alpha type isoform X1 [K02677; EC 2.7.11.13]
* HRAS (129471483): (RefSeq) GTPase HRas isoform X2 [K02833]
* RIPK1 (129473776): receptor-interacting serine/threonine-protein kinase 1 [K02861; EC 2.7.11.1]
* GSK3B (129471539): glycogen synthase kinase 3 beta [K03083; EC 2.7.11.26]
* SOS1 (129463149): son of sevenless [K03099]
* SOS2 (129487914): son of sevenless [K03099]
* TNF (129473430): tumor necrosis factor superfamily, member 2 [K03156]
* TRADD (129492987): tumor necrosis factor receptor type 1-associated DEATH domain protein [K03171]
* TRAF2 (129478662): TNF receptor-associated factor 2 [K03173; EC 2.3.2.27]
* CCR1 (129483092): C-C chemokine receptor type 1 [K04176]
* CCR3 (129491017): C-C chemokine receptor type 3 [K04178]
* CCR5 (129483072): C-C chemokine receptor type 5 [K04180]
* CXCR4 (129472372): C-X-C chemokine receptor type 4 [K04189]
* PTGER1 (129459173): prostaglandin E receptor 1 [K04258]
* PTGER2 (129487894): prostaglandin E receptor 2 [K04259]
* PTGER3 (134733644): prostaglandin E receptor 3 [K04260]
* PTGER4 (129464696): prostaglandin E receptor 4 [K04261]
* PRKACA (129460390): protein kinase A [K04345; EC 2.7.11.11]
* PRKACG (129490466): protein kinase A [K04345; EC 2.7.11.11]
* PRKACB (134733693): protein kinase A [K04345; EC 2.7.11.11]
* GNA12 (129489505): guanine nucleotide-binding protein subunit alpha-12 [K04346]
* GNG12 (134734051): guanine nucleotide-binding protein G(I)/G(S)/G(O) subunit gamma-12 [K04347]
* PPP3CB (129481018): serine/threonine-protein phosphatase 2B catalytic subunit [K04348; EC 3.1.3.16]
* PPP3CC (129491385): serine/threonine-protein phosphatase 2B catalytic subunit [K04348; EC 3.1.3.16]
* PPP3CA (129492063): serine/threonine-protein phosphatase 2B catalytic subunit [K04348; EC 3.1.3.16]
* EGFR (129489915): epidermal growth factor receptor [K04361; EC 2.7.10.1]
* PDGFRA (129491018): platelet-derived growth factor receptor alpha [K04363; EC 2.7.10.1]
* GRB2 (129461542): (RefSeq) growth factor receptor-bound protein 2 isoform X1 [K04364]
* RAF1 (129471104): RAF proto-oncogene serine/threonine-protein kinase [K04366; EC 2.7.11.1]
* MAP2K1 (129482364): mitogen-activated protein kinase kinase 1 [K04368; EC 2.7.12.2]
* MAP2K2 (129466637): mitogen-activated protein kinase kinase 2 [K04369; EC 2.7.12.2]
* MAPK1 (129467682): mitogen-activated protein kinase 1/3 [K04371; EC 2.7.11.24]
* MAPK3 (129492526): mitogen-activated protein kinase 1/3 [K04371; EC 2.7.11.24]
* ATF4 (129467650): cyclic AMP-dependent transcription factor ATF-4 [K04374]
* 129488401: cyclic AMP-dependent transcription factor ATF-4 [K04374]
* ELK1 (129476391): ETS domain-containing protein Elk-1 [K04375]
* MYC (129486811): Myc proto-oncogene protein [K04377]
* IL1R1 (129462244): interleukin 1 receptor type I [K04386]
* FASLG (134734793): tumor necrosis factor ligand superfamily member 6 [K04389]
* RAC1 (129489573): (RefSeq) ras-related C3 botulinum toxin substrate 1 isoform X2 [K04392]
* CASP8 (129488275): caspase 8 [K04398; EC 3.4.22.61]
* CASP9 (129472509): caspase 9 [K04399; EC 3.4.22.62]
* MAP2K6 (129461683): mitogen-activated protein kinase kinase 6 [K04433; EC 2.7.12.2]
* CRKL (129467689): C-crk adapter molecule crk [K04438]
* CRK (129469574): C-crk adapter molecule crk [K04438]
* MAPK12 (129468569): p38 MAP kinase [K04441; EC 2.7.11.24]
* MAPK11 (129468570): p38 MAP kinase [K04441; EC 2.7.11.24]
* MAPK13 (129473645): p38 MAP kinase [K04441; EC 2.7.11.24]
* MAPK14 (129473646): p38 MAP kinase [K04441; EC 2.7.11.24]
* NFATC1 (129491438): nuclear factor of activated T-cells, cytoplasmic 1 [K04446]
* ATF2 (129488074): cyclic AMP-dependent transcription factor ATF-2 [K04450]
* TP53 (129469721): tumor protein p53 [K04451]
* AKT3 (129458783): RAC serine/threonine-protein kinase [K04456; EC 2.7.11.1]
* AKT2 (129466472): RAC serine/threonine-protein kinase [K04456; EC 2.7.11.1]
* AKT1 (129487386): RAC serine/threonine-protein kinase [K04456; EC 2.7.11.1]
* CHUK (129467595): inhibitor of nuclear factor kappa-B kinase subunit alpha [K04467; EC 2.7.11.10]
* CCND1 (129478909): G1/S-specific cyclin-D1 [K04503]
* 129469989: transforming protein RhoA-like isoform X2 [K04513]
* RHOA (129481984): (RefSeq) transforming protein RhoA isoform X1 [K04513]
* ROCK1 (129459610): Rho-associated protein kinase 1 [K04514; EC 2.7.11.39]
* IL1B (129462037): interleukin 1 beta [K04519]
* GNAO1 (129457763): guanine nucleotide-binding protein G(o) subunit alpha [K04534]
* GNB1 (129472317): guanine nucleotide-binding protein G(I)/G(S)/G(T) subunit beta-1 [K04536]
* GNB2 (129489668): guanine nucleotide-binding protein G(I)/G(S)/G(T) subunit beta-2 [K04537]
* GNB5 (129482781): guanine nucleotide-binding protein subunit beta-5 [K04539]
* GNG3 (129489950): guanine nucleotide-binding protein G(I)/G(S)/G(O) subunit gamma-3 [K04540]
* GNG4 (129458224): guanine nucleotide-binding protein G(I)/G(S)/G(O) subunit gamma-4 [K04541]
* 129479145: guanine nucleotide-binding protein G(I)/G(S)/G(O) subunit gamma-5 [K04542]
* 129479644: guanine nucleotide-binding protein G(I)/G(S)/G(O) subunit gamma-5 [K04542]
* GNG7 (129466550): guanine nucleotide-binding protein G(I)/G(S)/G(O) subunit gamma-7 [K04543]
* GNG8 (129459512): guanine nucleotide-binding protein G(I)/G(S)/G(O) subunit gamma-8 [K04544]
* GNG10 (129479028): guanine nucleotide-binding protein G(I)/G(S)/G(O) subunit gamma-10 [K04545]
* GNG11 (129479491): guanine nucleotide-binding protein G(I)/G(S)/G(O) subunit gamma-11 [K04546]
* GNG13 (129462349): guanine nucleotide-binding protein G(I)/G(S)/G(O) subunit gamma-13 [K04547]
* GNGT1 (129478379): guanine nucleotide-binding protein G(T) subunit gamma-T1 [K04548]
* GNGT2 (129470675): guanine nucleotide-binding protein G(I)/G(S)/G(O) subunit gamma-T2 [K04549]
* GNAI2 (129481247): guanine nucleotide-binding protein G(i) subunit alpha [K04630]
* GNAI1 (129484814): guanine nucleotide-binding protein G(i) subunit alpha [K04630]
* GNAI3 (134733802): guanine nucleotide-binding protein G(i) subunit alpha [K04630]
* GNAS (129474806): guanine nucleotide-binding protein G(s) subunit alpha [K04632]
* 129474810: guanine nucleotide-binding protein G(s) subunit alpha [K04632]
* GNAQ (129479294): guanine nucleotide-binding protein G(q) subunit alpha [K04634]
* GNA11 (129465309): guanine nucleotide-binding protein subunit alpha-11 [K04635]
* GNA13 (129469826): guanine nucleotide-binding protein subunit alpha-13 [K04639]
* SP1 (129466125): transcription factor Sp1 [K04684]
* RPS6KB1 (129469761): ribosomal protein S6 kinase beta [K04688; EC 2.7.11.1]
* RPS6KB2 (129478361): ribosomal protein S6 kinase beta [K04688; EC 2.7.11.1]
* STAT3 (129469416): signal transducer and activator of transcription 3 [K04692]
* BID (129468118): BH3 interacting domain death agonist [K04726]
* NFKBIA (129489215): (RefSeq) NF-kappa-B inhibitor alpha [K04734]
* RELA (129469920): transcription factor p65 [K04735]
* ITPR1 (129471345): inositol 1,4,5-triphosphate receptor type 1 [K04958]
* ITPR2 (129483233): inositol 1,4,5-triphosphate receptor type 2 [K04959]
* ITPR3 (129473782): inositol 1,4,5-triphosphate receptor type 3 [K04960]
* CXCR2 (129488418): C-X-C chemokine receptor type 2 [K05050]
* 129478500: interleukin 6 receptor [K05055]
* IL6R (134734343): interleukin 6 receptor [K05055]
* IL10RA (129479719): interleukin 10 receptor alpha [K05134]
* IL10RB (129482944): interleukin 10 receptor beta [K05135]
* IL6 (129479410): interleukin 6 [K05405]
* 129469447: C-C motif chemokine 3 [K05408]
* CCL3 (129469448): C-C motif chemokine 3 [K05408]
* TBK1 (129466309): (RefSeq) serine\/threonine-protein kinase TBK1 isoform X2 [K05410; EC 2.7.11.10]
* IRF3 (129459934): (RefSeq) interferon regulatory factor 3 isoform X1 [K05411]
* 129490328: interferon alpha [K05414]
* 129490329: interferon alpha [K05414]
* IFNA6 (129490330): interferon alpha [K05414]
* 129490331: interferon alpha [K05414]
* 129490333: interferon alpha [K05414]
* 129490334: interferon alpha [K05414]
* 129490335: interferon alpha [K05414]
* 129490336: interferon alpha [K05414]
* 129490337: interferon alpha [K05414]
* 129490338: interferon alpha [K05414]
* 129490339: interferon alpha [K05414]
* IFNB1 (129490755): interferon beta [K05415]
* VEGFA (129473483): vascular endothelial growth factor A [K05448]
* CX3CL1 (129457733): C-X3-C motif chemokine 1 [K05508]
* TAP1 (129472995): ATP-binding cassette, subfamily B (MDR/TAP), member 2 [K05653; EC 7.4.2.14]
* TAP2 (129473270): ATP-binding cassette, subfamily B (MDR/TAP), member 3 [K05654; EC 7.4.2.14]
* SRC (129474246): (RefSeq) proto-oncogene tyrosine-protein kinase Src isoform X1 [K05704; EC 2.7.10.2]
* PTK2 (129486857): focal adhesion kinase 1 [K05725; EC 2.7.10.2]
* BCAR1 (129493388): breast cancer anti-estrogen resistance 1 [K05726]
* PXN (129459878): paxillin [K05760]
* PLCB3 (129460108): (RefSeq) 1-phosphatidylinositol 4,5-bisphosphate phosphodiesterase beta-3 isoform X1 [K05858; EC 3.1.4.11]
* PLCB1 (129474256): (RefSeq) 1-phosphatidylinositol 4,5-bisphosphate phosphodiesterase beta-1 isoform X1 [K05858; EC 3.1.4.11]
* PLCB4 (129474865): (RefSeq) 1-phosphatidylinositol 4,5-bisphosphate phosphodiesterase beta-4 isoform X1 [K05858; EC 3.1.4.11]
* PLCB2 (129482631): (RefSeq) 1-phosphatidylinositol 4,5-bisphosphate phosphodiesterase beta-2 isoform X1 [K05858; EC 3.1.4.11]
* CREB1 (129488339): cyclic AMP-responsive element-binding protein 1 [K05870]
* PTK2B (129491434): focal adhesion kinase 2 [K05871; EC 2.7.10.2]
* PPP3R1 (129462639): serine/threonine-protein phosphatase 2B regulatory subunit [K06268]
* PPP3R2 (129479089): serine/threonine-protein phosphatase 2B regulatory subunit [K06268]
* ITGAV (129488146): (RefSeq) integrin alpha-V isoform X1 [K06487]
* ITGB3 (129470172): (RefSeq) integrin beta-3 [K06493]
* RB1 (129464058): retinoblastoma-associated protein [K06618]
* E2F3 (129473332): transcription factor E2F3 [K06620]
* 129490314: cyclin-dependent kinase inhibitor 2A [K06621]
* CDKN1A (129473287): cyclin-dependent kinase inhibitor 1A [K06625]
* MDM2 (129461020): (RefSeq) E3 ubiquitin-protein ligase Mdm2 isoform X2 [K06643; EC 2.3.2.27]
* 129473036: MHC class I antigen [K06751]
* 129473817: MHC class I antigen [K06751]
* 129473821: MHC class I antigen [K06751]
* 129473822: MHC class I antigen [K06751]
* 129473824: MHC class I antigen [K06751]
* 129473827: MHC class I antigen [K06751]
* MTOR (129472588): (RefSeq) serine\/threonine-protein kinase mTOR isoform X1 [K07203; EC 2.7.11.1]
* EIF4EBP1 (129491525): eukaryotic translation initiation factor 4E binding protein 1 [K07205]
* TSC1 (129478741): tuberous sclerosis 1 [K07206]
* TSC2 (129462810): tuberous sclerosis 2 [K07207]
* RHEB (129485224): Ras homolog enriched in brain [K07208]
* IKBKB (129491548): inhibitor of nuclear factor kappa-B kinase subunit beta [K07209; EC 2.7.11.10]
* IKBKG (129476172): inhibitor of nuclear factor kappa-B kinase subunit gamma [K07210]
* ARHGEF12 (129479779): (RefSeq) rho guanine nucleotide exchange factor 12 isoform X1 [K07532]
* KRAS (129483245): (RefSeq) GTPase KRas [K07827]
* NRAS (134734188): (RefSeq) GTPase NRas [K07828]
* RAC2 (129467714): Ras-related C3 botulinum toxin substrate 2 [K07860]
* RAC3 (129461962): Ras-related C3 botulinum toxin substrate 3 [K07861]
* ADCY1 (129489943): adenylate cyclase 1 [K08041; EC 4.6.1.1]
* ADCY2 (129464955): adenylate cyclase 2 [K08042; EC 4.6.1.1]
* ADCY3 (129468529): adenylate cyclase 3 [K08043; EC 4.6.1.1]
* ADCY4 (129489292): adenylate cyclase 4 [K08044; EC 4.6.1.1]
* ADCY5 (129471707): adenylate cyclase 5 [K08045; EC 4.6.1.1]
* ADCY6 (129491141): adenylate cyclase 6 [K08046; EC 4.6.1.1]
* ADCY7 (129492521): adenylate cyclase 7 [K08047; EC 4.6.1.1]
* ADCY8 (129486826): adenylate cyclase 8 [K08048; EC 4.6.1.1]
* ADCY9 (129462674): adenylate cyclase 9 [K08049; EC 4.6.1.1]
* B2M (129481727): beta-2-microglobulin [K08055]
* PDIA3 (129481709): (RefSeq) protein disulfide-isomerase A3 [K08056; EC 5.3.4.1]
* CALR (129459241): calreticulin [K08057]
* 129468949: calreticulin [K08057]
* TAPBP (129473738): TAP binding protein (tapasin) [K08058]
* 129457780: cytochrome c [K08738]
* 129464216: cytochrome c [K08738]
* 129473235: cytochrome c [K08738]
* 129476232: cytochrome c [K08738]
* 129479615: cytochrome c [K08738]
* 129484990: cytochrome c [K08738]
* 129487637: cytochrome c [K08738]
* 129488785: cytochrome c [K08738]
* CYCS (129490137): cytochrome c [K08738]
* 129492210: cytochrome c [K08738]
* CREB5 (129490105): cyclic AMP-responsive element-binding protein 5 [K09047]
* CREB3L3 (129465340): cyclic AMP-responsive element-binding protein 3 [K09048]
* CREB3L1 (129483878): cyclic AMP-responsive element-binding protein 3 [K09048]
* CREB3L2 (129485054): cyclic AMP-responsive element-binding protein 3 [K09048]
* CREB3 (129490185): cyclic AMP-responsive element-binding protein 3 [K09048]
* CREB3L4 (134734346): cyclic AMP-responsive element-binding protein 3 [K09048]
* ATF6B (129473322): cyclic AMP-dependent transcription factor ATF-6 beta [K09049]
* E2F2 (129472292): transcription factor E2F2 [K09389]
* TRAF5 (129458211): TNF receptor-associated factor 5 [K09849]
* CXCL8 (129491726): interleukin 8 [K10030]
* CXCL12 (129480855): C-X-C motif chemokine 12 [K10031]
* JAK1 (129458731): Janus kinase 1 [K11217; EC 2.7.10.2]
* PTGS2 (129458621): prostaglandin-endoperoxide synthase 2 [K11987; EC 1.14.99.1]
* ARHGEF1 (129466502): (RefSeq) rho guanine nucleotide exchange factor 1 isoform X3 [K12330]
* ARHGEF11 (134734428): (RefSeq) rho guanine nucleotide exchange factor 11 isoform X1 [K12331]
* CCL5 (129469442): C-C motif chemokine 5 [K12499]
* STING1 (129486313): (RefSeq) stimulator of interferon genes protein [K12654]
* 129469446: C-C motif chemokine 4 [K12964]
* 129469718: C-C motif chemokine 4 [K12964]
* BAK1 (129473785): Bcl-2 homologous antagonist/killer [K14021]
* 129469559: C-C motif chemokine 2 [K14624]
* AKAP13 (129482115): (RefSeq) A-kinase anchor protein 13 isoform X14 [K16529]
* NFATC2 (129474820): nuclear factor of activated T-cells, cytoplasmic 2 [K17332]
* NFATC3 (129493265): nuclear factor of activated T-cells, cytoplasmic 3 [K17333]
* NFATC4 (129489293): nuclear factor of activated T-cells, cytoplasmic 4 [K17334]
* ROCK2 (129468352): Rho-associated protein kinase 2 [K17388; EC 2.7.11.39]
* E2F1 (129474784): transcription factor E2F1 [K17454]
* CGAS (129469470): cyclic GMP-AMP synthase [K17834; EC 2.7.7.86]
* PRKCB (129457513): classical protein kinase C beta type [K19662; EC 2.7.11.13]
* PRKCG (129460671): classical protein kinase C gamma type [K19663; EC 2.7.11.13]
* TAPBPL (129483492): tapasin-related protein [K28445]
